One subsystem of EMBL GEMs Rhodoferax ferrireducens T118 DSM 15236, a genome-scale metabolic model of Rhodoferax ferrireducens T118 DSM 15236: 177 reactions and 22 genes (part 1 of 2).
The model file names no subsystems; reactions are grouped by the subsystem or pathway that their identifiers have in BiGG, VMH, KEGG or MetaCyc, so a group may be only a fragment of its pathway.

- Dodecanoyl-ACP (n-C12:0ACP) + H+ + Phosphate → Acyl carrier protein + Dodecanoly-phosphate (n-C12:0) in the cytosol. Acyl-(acyl carrier protein):phosphate acyltransferase (C12:0), encoded by WP_011464026.1 or (WP_011464026.1 and WP_011464030.1).
- Dodecanoly-phosphate (n-C12:0) + Glycerol 3-phosphate → 1-dodecanoyl-sn-glycerol 3-phosphate + H+ + Phosphate in the cytosol. Acyl-phosphate:glycerol-3-phosphate acyltransferase (C12:0), encoded by WP_041790729.1.
- 1-dodecanoyl-sn-glycerol 3-phosphate + Dodecanoyl-ACP (n-C12:0ACP) → Acyl carrier protein + 1,2-didodecanoyl-sn-glycerol 3-phosphate in the cytosol. 1-tetradecanoyl-sn-glycerol 3-phosphate O-acyltransferase (n-C12:0) (EC 2.3.1.51), encoded by WP_011464314.1 or WP_011465956.1.
- CTP + H+ + 1,2-didodecanoyl-sn-glycerol 3-phosphate → CDP-1,2-didodecanoylglycerol + Diphosphate in the cytosol. CDP-diacylglycerol synthetase (n-C12:0) (EC 2.7.7.41), encoded by WP_011464286.1.
- CDP-1,2-didodecanoylglycerol + Glycerol 3-phosphate → CMP + H+ + Phosphatidylglycerophosphate (didodecanoyl, n-C12:0) in the cytosol. Phosphatidylglycerol synthase (n-C12:0) (EC 2.7.8.5), encoded by WP_011464535.1.
- H2O + Phosphatidylglycerophosphate (didodecanoyl, n-C12:0) → Phosphatidylglycerol (didodecanoyl, n-C12:0) + Phosphate in the cytosol. Phosphatidylglycerol phosphate phosphatase (n-C14:0) (EC 3.1.3.27), encoded by WP_011462412.1.
- CDP-1,2-didodecanoylglycerol + L-Serine → CMP + H+ + Phosphatidylserine (didodecanoyl, n-C12:0) in the cytosol. Phosphatidylserine syntase (n-C12:0) (EC 2.7.8.8), encoded by WP_011465597.1.
- H+ + Phosphatidylserine (didodecanoyl, n-C12:0) → CO2 + Phosphatidylethanolamine (didodecanoyl, n-C12:0) in the cytosol. Phosphatidylserine decarboxylase (n-C12:0) (EC 4.1.1.65), encoded by WP_041790083.1.
- Dodecanoly-phosphate (n-C12:0) + H2O → Dodecanoate (n-C12:0) + 2 H+ + Phosphate in the cytosol. Acylphosphatase (C12:0), encoded by WP_011463754.1.
- 2-Acyl-sn-glycero-3-phosphoethanolamine (n-C12:0) + ATP + Dodecanoate (n-C12:0) → AMP + Phosphatidylethanolamine (didodecanoyl, n-C12:0) + Diphosphate in the cytosol. 2-acyl-glycerophospho-ethanolamine acyltransferase (n-C12:0), no gene assigned.
- 2-Acyl-sn-glycero-3-phosphoglycerol (n-C12:0) + ATP + Dodecanoate (n-C12:0) → AMP + Phosphatidylglycerol (didodecanoyl, n-C12:0) + Diphosphate in the cytosol. 2-acyl-glycerophospho-glycerol acyltransferase (n-C12:0), no gene assigned.
- H+ + Myristoyl-ACP (n-C14:0ACP) + Phosphate → Acyl carrier protein + Tetradecanoyl-phosphate (n-C14:0) in the cytosol. Acyl-(acyl carrier protein):phosphate acyltransferase (C14:0), encoded by WP_011464026.1 or (WP_011464026.1 and WP_011464030.1).
- Glycerol 3-phosphate + Tetradecanoyl-phosphate (n-C14:0) → 1-tetradecanoyl-sn-glycerol 3-phosphate + H+ + Phosphate in the cytosol. Acyl-phosphate:glycerol-3-phosphate acyltransferase (C14:0), encoded by WP_041790729.1.
- 1-tetradecanoyl-sn-glycerol 3-phosphate + Myristoyl-ACP (n-C14:0ACP) → Acyl carrier protein + 1,2-ditetradecanoyl-sn-glycerol 3-phosphate in the cytosol. 1-tetradecanoyl-sn-glycerol 3-phosphate O-acyltransferase (n-C14:0) (EC 2.3.1.51), encoded by WP_011464314.1 or WP_011465956.1.
- CTP + H+ + 1,2-ditetradecanoyl-sn-glycerol 3-phosphate → CDP-1,2-ditetradecanoylglycerol + Diphosphate in the cytosol. CDP-diacylglycerol synthetase (n-C14:0) (EC 2.7.7.41), no gene assigned.
- CDP-1,2-ditetradecanoylglycerol + Glycerol 3-phosphate → CMP + H+ + Phosphatidylglycerophosphate (ditetradecanoyl, n-C14:0) in the cytosol. Phosphatidylglycerol synthase (n-C14:0), encoded by WP_011464535.1.
- H2O + Phosphatidylglycerophosphate (ditetradecanoyl, n-C14:0) → Phosphatidylglycerol (ditetradecanoyl, n-C14:0) + Phosphate in the cytosol. Phosphatidylglycerol phosphate phosphatase (n-C14:0), encoded by WP_011462412.1.
- CDP-1,2-ditetradecanoylglycerol + L-Serine → CMP + H+ + Phosphatidylserine (ditetradecanoyl, n-C14:0) in the cytosol. Phosphatidylserine syntase (n-C14:0), no gene assigned.
- H+ + Phosphatidylserine (ditetradecanoyl, n-C14:0) → CO2 + Phosphatidylethanolamine (ditetradecanoyl, n-C14:0) in the cytosol. Phosphatidylserine decarboxylase (n-C14:0), encoded by WP_041790083.1.
- H2O + Tetradecanoyl-phosphate (n-C14:0) → 2 H+ + Phosphate + Tetradecanoate (n-C14:0) in the cytosol. Acylphosphatase (C14:0), encoded by WP_011463754.1.
- 2-Acyl-sn-glycero-3-phosphoethanolamine (n-C14:0) + ATP + Tetradecanoate (n-C14:0) → AMP + Phosphatidylethanolamine (ditetradecanoyl, n-C14:0) + Diphosphate in the cytosol. 2-acyl-glycerophospho-ethanolamine acyltransferase (n-C14:0), no gene assigned.
- 2-Acyl-sn-glycero-3-phosphoglycerol (n-C14:0) + ATP + Tetradecanoate (n-C14:0) → AMP + Phosphatidylglycerol (ditetradecanoyl, n-C14:0) + Diphosphate in the cytosol. 2-acyl-glycerophospho-glycerol acyltransferase (n-C14:0), no gene assigned.
- H+ + Phosphate + Cis-tetradec-7-enoyl-[acyl-carrier protein] (n-C14:1) → Acyl carrier protein + Tetradecanoyl-phosphate (n-C14:1) in the cytosol. Acyl-(acyl carrier protein):phosphate acyltransferase (C14:1), encoded by WP_011464026.1 or (WP_011464026.1 and WP_011464030.1).
- Glycerol 3-phosphate + Tetradecanoyl-phosphate (n-C14:1) → 1-tetradec-7-enoyl-sn-glycerol 3-phosphate + H+ + Phosphate in the cytosol. Acyl-phosphate:glycerol-3-phosphate acyltransferase (C14:1), encoded by WP_041790729.1.
- 1-tetradec-7-enoyl-sn-glycerol 3-phosphate + Cis-tetradec-7-enoyl-[acyl-carrier protein] (n-C14:1) → Acyl carrier protein + 1,2-ditetradec-7-enoyl-sn-glycerol 3-phosphate in the cytosol. 1-tetradec-7-enoyl-sn-glycerol 3-phosphate O-acyltransferase (n-C14:1) (EC 2.3.1.51), encoded by WP_011465956.1.
- CTP + H+ + 1,2-ditetradec-7-enoyl-sn-glycerol 3-phosphate → CDP-1,2-ditetradec-7-enoylglycerol + Diphosphate in the cytosol. CDP-diacylglycerol synthetase (n-C14:1) (EC 2.7.7.41), no gene assigned.
- CDP-1,2-ditetradec-7-enoylglycerol + Glycerol 3-phosphate → CMP + H+ + Phosphatidylglycerophosphate (ditetradec-7-enoyl, n-C14:1) in the cytosol. Phosphatidylglycerol synthase (n-C14:1), encoded by WP_011464535.1.
- H2O + Phosphatidylglycerophosphate (ditetradec-7-enoyl, n-C14:1) → Phosphatidylglycerol (ditetradec-7-enoyl, n-C14:1) + Phosphate in the cytosol. Phosphatidylglycerol phosphate phosphatase (n-C14:1), encoded by WP_011462412.1.
- CDP-1,2-ditetradec-7-enoylglycerol + L-Serine → CMP + H+ + Phosphatidylserine (ditetradec-7-enoyl, n-C14:1) in the cytosol. Phosphatidylserine syntase (n-C14:1), no gene assigned.
- H+ + Phosphatidylserine (ditetradec-7-enoyl, n-C14:1) → CO2 + Phosphatidylethanolamine (ditetradec-7-enoyl, n-C14:1) in the cytosol. Phosphatidylserine decarboxylase (n-C14:1), encoded by WP_041790083.1.
- H2O + Tetradecanoyl-phosphate (n-C14:1) → 2 H+ + Phosphate + Tetradecenoate (n-C14:1) in the cytosol. Acylphosphatase (C14:1), encoded by WP_011463754.1.
- 2-Acyl-sn-glycero-3-phosphoethanolamine (n-C14:1) + ATP + Tetradecenoate (n-C14:1) → AMP + Phosphatidylethanolamine (ditetradec-7-enoyl, n-C14:1) + Diphosphate in the cytosol. 2-acyl-glycerophospho-ethanolamine acyltransferase (n-C14:1), no gene assigned.
- 2-Acyl-sn-glycero-3-phosphoglycerol (n-C14:1) + ATP + Tetradecenoate (n-C14:1) → AMP + Phosphatidylglycerol (ditetradec-7-enoyl, n-C14:1) + Diphosphate in the cytosol. 2-acyl-glycerophospho-glycerol acyltransferase (n-C14:1), no gene assigned.
- H+ + Palmitoyl-ACP (n-C16:0ACP) + Phosphate → Acyl carrier protein + Hexadecanoyl-phosphate (n-C16:0) in the cytosol. Acyl-(acyl carrier protein):phosphate acyltransferase (C16:0), encoded by WP_011464026.1 or (WP_011464026.1 and WP_011464030.1).
- Glycerol 3-phosphate + Hexadecanoyl-phosphate (n-C16:0) → 1-hexadecanoyl-sn-glycerol 3-phosphate + H+ + Phosphate in the cytosol. Acyl-phosphate:glycerol-3-phosphate acyltransferase (C16:0), encoded by WP_041790729.1.
- 1-hexadecanoyl-sn-glycerol 3-phosphate + Palmitoyl-ACP (n-C16:0ACP) → Acyl carrier protein + 1,2-dihexadecanoyl-sn-glycerol 3-phosphate in the cytosol. 1-hexadecanoyl-sn-glycerol 3-phosphate O-acyltransferase (n-C16:0) (EC 2.3.1.51), encoded by WP_011464314.1 or WP_011465956.1.
- CTP + H+ + 1,2-dihexadecanoyl-sn-glycerol 3-phosphate → CDP-1,2-dihexadecanoylglycerol + Diphosphate in the cytosol. CDP-diacylglycerol synthetase (n-C16:0) (EC 2.7.7.41), encoded by WP_011464286.1.
- CDP-1,2-dihexadecanoylglycerol + Myo-Inositol → CMP + H+ + Phosphatidyl 1D myo inositol in the cytosol. CDPPT160, no gene assigned.
- CDP-1,2-dihexadecanoylglycerol + Glycerol 3-phosphate → CMP + H+ + Phosphatidylglycerophosphate (dihexadecanoyl, n-C16:0) in the cytosol. Phosphatidylglycerol synthase (n-C16:0) (EC 2.7.8.5), encoded by WP_011464535.1.
- H2O + Phosphatidylglycerophosphate (dihexadecanoyl, n-C16:0) → Phosphatidylglycerol (dihexadecanoyl, n-C16:0) + Phosphate in the cytosol. Phosphatidylglycerol phosphate phosphatase (n-C16:0) (EC 3.1.3.27), encoded by WP_011462412.1.
- CDP-1,2-dihexadecanoylglycerol + L-Serine → CMP + H+ + Phosphatidylserine (dihexadecanoyl, n-C16:0) in the cytosol. Phosphatidylserine syntase (n-C16:0) (EC 2.7.8.8), encoded by WP_011465597.1.
- H+ + Phosphatidylserine (dihexadecanoyl, n-C16:0) → CO2 + Phosphatidylethanolamine (dihexadecanoyl, n-C16:0) in the cytosol. Phosphatidylserine decarboxylase (n-C16:0) (EC 4.1.1.65), encoded by WP_041790083.1.
- H2O + Hexadecanoyl-phosphate (n-C16:0) → 2 H+ + Hexadecanoate (n-C16:0) + Phosphate in the cytosol. Acylphosphatase (C16:0), encoded by WP_011463754.1.
- 2-Acyl-sn-glycero-3-phosphoglycerol (n-C16:0) + ATP + Hexadecanoate (n-C16:0) → AMP + Phosphatidylglycerol (dihexadecanoyl, n-C16:0) + Diphosphate in the cytosol. 2-acyl-glycerophospho-glycerol acyltransferase (n-C16:0), no gene assigned.
- H+ + Cis-hexadec-9-enoyl-[acyl-carrier protein] (n-C16:1) + Phosphate → Acyl carrier protein + Hexadecanoyl-phosphate (n-C16:1) in the cytosol. Acyl-(acyl carrier protein):phosphate acyltransferase (C16:1), encoded by WP_011464026.1 or (WP_011464026.1 and WP_011464030.1).
- Glycerol 3-phosphate + Hexadecanoyl-phosphate (n-C16:1) → 1-hexadec-9-enoyl-sn-glycerol 3-phosphate + H+ + Phosphate in the cytosol. Acyl-phosphate:glycerol-3-phosphate acyltransferase (C16:1), encoded by WP_041790729.1.
- 1-hexadec-9-enoyl-sn-glycerol 3-phosphate + Cis-hexadec-9-enoyl-[acyl-carrier protein] (n-C16:1) → Acyl carrier protein + 1,2-dihexadec-9-enoyl-sn-glycerol 3-phosphate in the cytosol. 1-hexadec-7-enoyl-sn-glycerol 3-phosphate O-acyltransferase (n-C16:1) (EC 2.3.1.51), encoded by WP_011464314.1 or WP_011465956.1.
- CTP + H+ + 1,2-dihexadec-9-enoyl-sn-glycerol 3-phosphate → CDP-1,2-dihexadec-9-enoylglycerol + Diphosphate in the cytosol. CDP-diacylglycerol synthetase (n-C16:1) (EC 2.7.7.41), encoded by WP_011464286.1.
- CDP-1,2-dihexadec-9-enoylglycerol + Glycerol 3-phosphate → CMP + H+ + Phosphatidylglycerophosphate (dihexadec-9-enoyl, n-C16:1) in the cytosol. Phosphatidylglycerol synthase (n-C16:1) (EC 2.7.8.5), encoded by WP_011464535.1.
- H2O + Phosphatidylglycerophosphate (dihexadec-9-enoyl, n-C16:1) → Phosphatidylglycerol (dihexadec-9-enoyl, n-C16:1) + Phosphate in the cytosol. Phosphatidylglycerol phosphate phosphatase (n-C16:1) (EC 3.1.3.27), encoded by WP_011462412.1.
- CDP-1,2-dihexadec-9-enoylglycerol + L-Serine → CMP + H+ + Phosphatidylserine (dihexadec-9-enoyl, n-C16:1) in the cytosol. Phosphatidylserine syntase (n-C16:1) (EC 2.7.8.8), encoded by WP_011465597.1.
- H+ + Phosphatidylserine (dihexadec-9-enoyl, n-C16:1) → CO2 + Phosphatidylethanolamine (dihexadec-9enoyl, n-C16:1) in the cytosol. Phosphatidylserine decarboxylase (n-C16:1) (EC 4.1.1.65), encoded by WP_041790083.1.
- H2O + Hexadecanoyl-phosphate (n-C16:1) → 2 H+ + Hexadecenoate (n-C16:1) + Phosphate in the cytosol. Acylphosphatase (C16:1), encoded by WP_011463754.1.
- 2-Acyl-sn-glycero-3-phosphoethanolamine (n-C16:1) + ATP + Hexadecenoate (n-C16:1) → AMP + Phosphatidylethanolamine (dihexadec-9enoyl, n-C16:1) + Diphosphate in the cytosol. 2-acyl-glycerophospho-ethanolamine acyltransferase (n-C16:1), no gene assigned.
- 2-Acyl-sn-glycero-3-phosphoglycerol (n-C16:1) + ATP + Hexadecenoate (n-C16:1) → AMP + Phosphatidylglycerol (dihexadec-9-enoyl, n-C16:1) + Diphosphate in the cytosol. 2-acyl-glycerophospho-glycerol acyltransferase (n-C16:1), no gene assigned.
- H+ + Octadecanoyl-ACP (n-C18:0ACP) + Phosphate → Acyl carrier protein + Octadecanoyl-phosphate (n-C18:0) in the cytosol. Acyl-(acyl carrier protein):phosphate acyltransferase (C18:0), encoded by WP_011464026.1 or (WP_011464026.1 and WP_011464030.1).
- Glycerol 3-phosphate + Octadecanoyl-phosphate (n-C18:0) → 1-octadecanoyl-sn-glycerol 3-phosphate + H+ + Phosphate in the cytosol. Acyl-phosphate:glycerol-3-phosphate acyltransferase (C18:0), encoded by WP_041790729.1.
- 1-octadecanoyl-sn-glycerol 3-phosphate + Octadecanoyl-ACP (n-C18:0ACP) → Acyl carrier protein + 1,2-dioctadecanoyl-sn-glycerol 3-phosphate in the cytosol. 1-octadecanoyl-sn-glycerol 3-phosphate O-acyltransferase (n-C18:0) (EC 2.3.1.51), encoded by WP_011464314.1 or WP_011465956.1.
- CTP + H+ + 1,2-dioctadecanoyl-sn-glycerol 3-phosphate → CDP-1,2-dioctadecanoylglycerol + Diphosphate in the cytosol. CDP-diacylglycerol synthetase (n-C18:0) (EC 2.7.7.41), encoded by WP_011464286.1.
- CDP-1,2-dioctadecanoylglycerol + Glycerol 3-phosphate → CMP + H+ + Phosphatidylglycerophosphate (dioctadecanoyl, n-C18:0) in the cytosol. Phosphatidylglycerol synthase (n-C18:0) (EC 2.7.8.5), encoded by WP_011464535.1.
- H2O + Phosphatidylglycerophosphate (dioctadecanoyl, n-C18:0) → Phosphatidylglycerol (dioctadecanoyl, n-C18:0) + Phosphate in the cytosol. Phosphatidylglycerol phosphate phosphatase (n-C18:0) (EC 3.1.3.27), encoded by WP_011462412.1.
- CDP-1,2-dioctadecanoylglycerol + L-Serine → CMP + H+ + Phosphatidylserine (dioctadecanoyl, n-C18:0) in the cytosol. Phosphatidylserine syntase (n-C18:0) (EC 2.7.8.8), encoded by WP_011465597.1.
- H+ + Phosphatidylserine (dioctadecanoyl, n-C18:0) → CO2 + Phosphatidylethanolamine (dioctadecanoyl, n-C18:0) in the cytosol. Phosphatidylserine decarboxylase (n-C18:0) (EC 4.1.1.65), encoded by WP_041790083.1.
- H2O + Octadecanoyl-phosphate (n-C18:0) → 2 H+ + Octadecanoate (n-C18:0) + Phosphate in the cytosol. Acylphosphatase (C18:0), encoded by WP_011463754.1.
- 2-Acyl-sn-glycero-3-phosphoglycerol (n-C18:0) + ATP + Octadecanoate (n-C18:0) → AMP + Phosphatidylglycerol (dioctadecanoyl, n-C18:0) + Diphosphate in the cytosol. 2-acyl-glycerophospho-glycerol acyltransferase (n-C18:0), no gene assigned.
- H+ + Cis-octadec-11-enoyl-[acyl-carrier protein] (n-C18:1) + Phosphate → Acyl carrier protein + Octadecanoyl-phosphate (n-C18:1) in the cytosol. Acyl-(acyl carrier protein):phosphate acyltransferase (C18:1), encoded by WP_011464026.1 or (WP_011464026.1 and WP_011464030.1).
- Glycerol 3-phosphate + Octadecanoyl-phosphate (n-C18:1) → 1-octadec-11-enoyl-sn-glycerol 3-phosphate + H+ + Phosphate in the cytosol. Acyl-phosphate:glycerol-3-phosphate acyltransferase (C18:1), encoded by WP_041790729.1.
- 1-octadec-11-enoyl-sn-glycerol 3-phosphate + Cis-octadec-11-enoyl-[acyl-carrier protein] (n-C18:1) → Acyl carrier protein + 1,2-dioctadec-11-enoyl-sn-glycerol 3-phosphate in the cytosol. 1-octadec-7-enoyl-sn-glycerol 3-phosphate O-acyltransferase (n-C18:1) (EC 2.3.1.51), encoded by WP_011464314.1 or WP_011465956.1.
- CTP + H+ + 1,2-dioctadec-11-enoyl-sn-glycerol 3-phosphate → CDP-1,2-dioctadec-11-enoylglycerol + Diphosphate in the cytosol. CDP-diacylglycerol synthetase (n-C18:1) (EC 2.7.7.41), encoded by WP_011464286.1.
- CDP-1,2-dioctadec-11-enoylglycerol + Glycerol 3-phosphate → CMP + H+ + Phosphatidylglycerophosphate (dioctadec-11-enoyl, n-C18:1) in the cytosol. Phosphatidylglycerol synthase (n-C18:1) (EC 2.7.8.5), encoded by WP_011464535.1.
- H2O + Phosphatidylglycerophosphate (dioctadec-11-enoyl, n-C18:1) → Phosphatidylglycerol (dioctadec-11-enoyl, n-C18:1) + Phosphate in the cytosol. Phosphatidylglycerol phosphate phosphatase (n-C18:1) (EC 3.1.3.27), encoded by WP_011462412.1.
- CDP-1,2-dioctadec-11-enoylglycerol + L-Serine → CMP + H+ + Phosphatidylserine (dioctadec-11-enoyl, n-C18:1) in the cytosol. Phosphatidylserine syntase (n-C18:1) (EC 2.7.8.8), encoded by WP_011465597.1.
- H+ + Phosphatidylserine (dioctadec-11-enoyl, n-C18:1) → CO2 + Phosphatidylethanolamine (dioctadec-11-enoyl, n-C18:1) in the cytosol. Phosphatidylserine decarboxylase (n-C18:1) (EC 4.1.1.65), encoded by WP_041790083.1.
- H2O + Octadecanoyl-phosphate (n-C18:1) → 2 H+ + Octadecenoate (n-C18:1) + Phosphate in the cytosol. Acylphosphatase (C18:1), encoded by WP_011463754.1.
- 2-Acyl-sn-glycero-3-phosphoethanolamine (n-C18:1) + ATP + Octadecenoate (n-C18:1) → AMP + Phosphatidylethanolamine (dioctadec-11-enoyl, n-C18:1) + Diphosphate in the cytosol. 2-acyl-glycerophospho-ethanolamine acyltransferase (n-C18:1), no gene assigned.
- 2-Acyl-sn-glycero-3-phosphoglycerol (n-C18:1) + ATP + Octadecenoate (n-C18:1) → AMP + Phosphatidylglycerol (dioctadec-11-enoyl, n-C18:1) + Diphosphate in the cytosol. 2-acyl-glycerophospho-glycerol acyltransferase (n-C18:1), no gene assigned.
- 1,2-Diacyl-sn-glycerol (dihexadecanoyl, n-C16:0) + ATP → ADP + H+ + 1,2-dihexadecanoyl-sn-glycerol 3-phosphate in the cytosol. Diacylglycerol kinase (n-C16:0) (EC 2.7.1.107), no gene assigned.
- Sn-Glycero-3-phosphocholine + H2O → Choline + Glycerol 3-phosphate + H+ in the cytosol. Glycerophosphodiester phosphodiesterase (Glycerophosphocholine) (EC 3.1.4.46), encoded by WP_011463426.1 or WP_011463585.1.
- Glycerol 3-phosphate + Nicotinamide adenine dinucleotide ⇌ Dihydroxyacetone phosphate + H+ + Nicotinamide adenine dinucleotide - reduced in the cytosol. Glycerol-3-phosphate dehydrogenase (NAD) (EC 1.1.1.94), encoded by WP_011463615.1 or WP_011463938.1 or WP_011464619.1.
- Glycerol 3-phosphate + Menaquinone 7 → Dihydroxyacetone phosphate + Menaquinol 7 in the cytosol. Glycerol 3 phosphate dehydrogenase  menaquinone 7, encoded by WP_011464619.1.
- Glycerophosphoserine + H2O → Glycerol 3-phosphate + H+ + L-Serine in the cytosol. Glycerophosphodiester phosphodiesterase (Glycerophosphoserine) (EC 3.1.4.46), encoded by WP_011463585.1.
- Glycerophosphoglycerol + H2O → Glycerol + Glycerol 3-phosphate + H+ in the cytosol. Glycerophosphodiester phosphodiesterase (Glycerophosphoglycerol) (EC 3.1.4.46), encoded by WP_011463426.1 or WP_011463585.1.
- Sn-Glycero-3-phospho-1-inositol + H2O → Glycerol 3-phosphate + H+ + Myo-Inositol in the cytosol. Glycerophosphodiester phosphodiesterase (Glycerophosphoinositol) (EC 3.1.4.44), encoded by WP_011463585.1.
- 2-dodecanoyl-sn-glycerol 3-phosphate + H2O → Dodecanoate (n-C12:0) + Glycerol 3-phosphate + 2 H+ in the cytosol. Lysophospholipase L2 (2-acylglycerophosphotidate, n-C12:0) (EC 3.1.1.5), no gene assigned.
- 2-tetradecanoyl-sn-glycerol 3-phosphate + H2O → Glycerol 3-phosphate + 2 H+ + Tetradecanoate (n-C14:0) in the cytosol. Lysophospholipase L2 (2-acylglycerophosphotidate, n-C14:0) (EC 3.1.1.5), no gene assigned.
- 2-tetradec-7-enoyl-sn-glycerol 3-phosphate + H2O → Glycerol 3-phosphate + 2 H+ + Tetradecenoate (n-C14:1) in the cytosol. Lysophospholipase L2 (2-acylglycerophosphotidate, n-C14:1) (EC 3.1.1.5), no gene assigned.
- 2-hexadecanoyl-sn-glycerol 3-phosphate + H2O → Glycerol 3-phosphate + 2 H+ + Hexadecanoate (n-C16:0) in the cytosol. Lysophospholipase L2 (2-acylglycerophosphotidate, n-C16:0) (EC 3.1.1.5), no gene assigned.
- 2-hexadec-9-enoyl-sn-glycerol 3-phosphate + H2O → Glycerol 3-phosphate + 2 H+ + Hexadecenoate (n-C16:1) in the cytosol. Lysophospholipase L2 (2-acylglycerophosphotidate, n-C16:1), no gene assigned.
- 2-octadecanoyl-sn-glycerol 3-phosphate + H2O → Glycerol 3-phosphate + 2 H+ + Octadecanoate (n-C18:0) in the cytosol. Lysophospholipase L2 (2-acylglycerophosphotidate, n-C18:0) (EC 3.1.1.5), no gene assigned.
- 2-octadec-11-enoyl-sn-glycerol 3-phosphate + H2O → Glycerol 3-phosphate + 2 H+ + Octadecenoate (n-C18:1) in the cytosol. Lysophospholipase L2 (2-acylglycerophosphotidate, n-C18:1), no gene assigned.
- 2-Acyl-sn-glycero-3-phosphoethanolamine (n-C16:0) + H2O → Sn-Glycero-3-phosphoethanolamine + H+ + Hexadecanoate (n-C16:0) in the cytosol. Lysophospholipase L2 (2-acylglycerophosphoethanolamine, n-C16:0) (EC 3.1.1.5), encoded by WP_011462729.1.
- Sn-Glycero-3-phosphoethanolamine + H2O → Ethanolamine + Glycerol 3-phosphate + H+ in the cytosol. Glycerophosphodiester phosphodiesterase (Glycerophosphoethanolamine) (EC 3.1.4.46), encoded by WP_011463426.1 or WP_011463585.1.

Subsystem: Glycerophospholipid metabolism